Triacylglycerol biosynthesis in Abyssibacter profundi

Class: Glycerolipid metabolism. Proteins placed by automatic annotation (unreviewed entries).

Member: diacylglycerol O-acyltransferase (EC 2.3.1.20). Genes: DEH80_08890 (A0A363UKI9), DEH80_09805 (A0A363UL06)
  an acyl-CoA + a 1,2-diacyl-sn-glycerol = a triacyl-sn-glycerol + CoA [RHEA:10868]
